Pathway: DNA replication - Chloroflexus aurantiacus
KEGG pathway cau03030
Organism: Chloroflexus aurantiacus (Prokaryotes > Bacteria > Chloroflexota > Chloroflexus)
Projected from a reference pathway through KEGG orthologs, so not all of it need apply to this organism.
Class: Genetic Information Processing > Replication and repair

[Genes]
* Caur_1621: DNA polymerase III, epsilon subunit [K02342; EC 2.7.7.7]
* Caur_2725: DNA polymerase III, epsilon subunit [K02342; EC 2.7.7.7]
* Caur_3069: DNA polymerase III, epsilon subunit [K02342; EC 2.7.7.7]
* Caur_1016: DNA polymerase III, alpha subunit [K02337; EC 2.7.7.7]
* Caur_0523: DNA polymerase III, subunits gamma and tau [K02343; EC 2.7.7.7]
* Caur_1930: DNA polymerase III, delta prime subunit [K02341; EC 2.7.7.7]
* Caur_2419: DNA polymerase III, delta subunit [K02340; EC 2.7.7.7]
* Caur_2639: DNA polymerase III, beta subunit [K02338; EC 2.7.7.7]
* Caur_0951: replicative DNA helicase [K02314; EC 5.6.2.3]
* Caur_2914: DNA primase [K02316; EC 2.7.7.101]
* Caur_0870: single-strand binding protein [K03111]
* Caur_1024: single-strand binding protein [K03111]
* Caur_1583: single-strand binding protein [K03111]
* Caur_1275: Ribonuclease H [K03469; EC 3.1.26.4]
* Caur_1039: Ribonuclease H [K03470; EC 3.1.26.4]
* Caur_0341: DNA polymerase I [K02335; EC 2.7.7.7]
* Caur_0241: DNA ligase, NAD-dependent [K01972; EC 6.5.1.2]
